Organism: Rickettsia bellii RML369-C. Proteins placed by automatic annotation (unreviewed entries).

Member: 4-hydroxybenzoate polyprenyltransferase (EC 2.5.1.39). Genes: ubiA (RBE_0407, Q1RJH6)
  all-trans-octaprenyl diphosphate + 4-hydroxybenzoate = 4-hydroxy-3-(all-trans-octaprenyl)benzoate + diphosphate [RHEA:27782]
Other members. Genes: ubiH (RBE_0625, Q1RIV8), ubiB (RBE_0249, Q1RJY4)

Pathway: ubiquinone biosynthesis (cofactor biosynthesis) in Rickettsia bellii RML369-C.
